Lipoprotein biosynthesis (diacylglyceryl transfer) in Flavobacterium xueshanense

Class: Protein modification. Proteins placed by automatic annotation (unreviewed entries).

Member: phosphatidylglycerol--prolipoprotein diacylglyceryl transferase (EC 2.5.1.145). Genes: lgt (SAMN04488131_10484, A0A1I2DJE0)
  L-cysteinyl-[prolipoprotein] + a 1,2-diacyl-sn-glycero-3-phospho-(1'-sn-glycerol) = an S-1,2-diacyl-sn-glyceryl-L-cysteinyl-[prolipoprotein] + sn-glycerol 1-phosphate + H(+) [RHEA:56712]
